Organism: Dialister micraerophilus DSM 19965. Proteins placed by automatic annotation (unreviewed entries).

Member: D-glycero-beta-D-manno-heptose 1-phosphate adenylyltransferase (EC 2.7.7.70); D-glycero-beta-D-manno-heptose-7-phosphate kinase (EC 2.7.1.167). Genes: hldE (HMPREF9083_0127, F2BVB0)
  D-glycero-beta-D-manno-heptose 1-phosphate + ATP + H(+) = ADP-D-glycero-beta-D-manno-heptose + diphosphate [RHEA:27465]
  D-glycero-beta-D-manno-heptose 7-phosphate + ATP = D-glycero-beta-D-manno-heptose 1,7-bisphosphate + ADP + H(+) [RHEA:27473]
Member: lipid IVA 3-deoxy-D-manno-octulosonic acid transferase (EC 2.4.99.12). Genes: HMPREF9083_0438 (F2BW71)
  lipid IVA (E. coli) + CMP-3-deoxy-beta-D-manno-octulosonate = alpha-Kdo-(2->6)-lipid IVA (E. coli) + CMP + H(+) [RHEA:28066]

Pathway: LPS core biosynthesis (bacterial outer membrane biogenesis) in Dialister micraerophilus DSM 19965.
